Pathway: beta-Lactam resistance - Uruburuella testudinis
KEGG pathway ute01501
Organism: Uruburuella testudinis (Prokaryotes > Bacteria > Betaproteobacteria > Uruburuella)
The steps and any description are KEGG's general ones. This genome's genes are matched to them by orthology.
Only part of this genome's gene assignments is listed here.
Class: Human Diseases > Drug resistance: antimicrobial

The beta-lactam antibiotics are the most widely used group of antibiotics, which exert their effect by interfering with the structural crosslinking of peptidoglycans in bacterial cell walls. Over the past decades, a rapid increase in the number of beta-lactam-resistant clinical isolates is observed. Bacterial resistance to beta-lactam antibiotics can be achieved by any of the following strategies: producing inactivating enzymes called beta-lactamases, altering the beta-lactam targets of penicillin-binding proteins (PBPs), reducing transport of beta-lactams into the periplasmic space via changes in porins, and using the mechanisms for exclusion of beta-lactams by way of efflux pumps. Resistance may result from intrinsic properties of organisms, through gene mutations, and through plasmid- and transposon-specified genes.

## Interactions and regulation (reference wiring, genes placed by orthology)
* beta-Lactam antibiotics inhibits mrdA, LVJ83_01440 [ftsI] and the complex of LVJ83_02175 [acrA] + LVJ83_02185 [oprM]/LVJ83_07250 [oprM].
* beta-Lactam antibiotics indirectly activates oppB group (oppB, oppC, oppD, oppF, LVJ83_04035 [oppA]).
* oppB group indirectly activates nagZ.

## Genes
* nagZ (LVJ83_03725): beta-N-acetylhexosaminidase [K01207; EC 3.2.1.52]
* LVJ83_02175: efflux RND transporter periplasmic adaptor subunit [K03585]
* LVJ83_01440: penicillin-binding protein 2 [K03587; EC 3.4.16.4]
* mrdA (LVJ83_10910): penicillin-binding protein 2 [K05515; EC 3.4.16.4]
* oppF (LVJ83_12135): murein tripeptide/oligopeptide ABC transporter ATP binding protein OppF [K10823]
* LVJ83_04035: ABC transporter substrate-binding protein [K15580]
* oppB (LVJ83_12150): oligopeptide ABC transporter permease OppB [K15581]
* oppC (LVJ83_12145): oligopeptide ABC transporter permease OppC [K15582]
* oppD (LVJ83_12140): oligopeptide ABC transporter ATP-binding protein OppD [K15583]
* LVJ83_02185: efflux transporter outer membrane subunit [K18139]
* LVJ83_07250: efflux transporter outer membrane subunit [K18139]
